Organism: Capra hircus. Proteins placed by automatic annotation (unreviewed entries).

Member: diphthine--ammonia ligase (EC 6.3.1.14). Genes: DPH6 (A0A452G2F4)
  diphthine-[translation elongation factor 2] + NH4(+) + ATP = diphthamide-[translation elongation factor 2] + AMP + diphosphate + H(+) [RHEA:19753]
Member: 2-(3-amino-3-carboxypropyl)histidine synthase (EC 2.5.1.108). Genes: DPH1 (A0A452DR65)
  L-histidyl-[translation elongation factor 2] + S-adenosyl-L-methionine = 2-[(3S)-amino-3-carboxypropyl]-L-histidyl-[translation elongation factor 2] + S-methyl-5'-thioadenosine + H(+) [RHEA:36783]
Member: diphthine methyl ester synthase (EC 2.1.1.314). Genes: DPH5 (A0A452FQX4)
  2-[(3S)-amino-3-carboxypropyl]-L-histidyl-[translation elongation factor 2] + 4 S-adenosyl-L-methionine = diphthine methyl ester-[translation elongation factor 2] + 4 S-adenosyl-L-homocysteine + 3 H(+) [RHEA:42652]
Other members. Genes: DPH2 (A0A452DLZ2)

Pathway: peptidyl-diphthamide biosynthesis (protein modification) in Capra hircus.
